Protoheme biosynthesis in Mesorhizobium australicum

Class: Porphyrin-containing compound metabolism. Proteins placed by automatic annotation (unreviewed entries).

Sub-pathway: protoheme from protoporphyrin-IX
Step 1 of 1: protoporphyrin ferrochelatase (EC 4.98.1.1); coproporphyrin ferrochelatase (EC 4.99.1.9). Genes: hemH (SAMN02982922_4670, A0A1X7PML9)
  heme b + 2 H(+) = protoporphyrin IX + Fe(2+) [RHEA:22584]
  Fe-coproporphyrin III + 2 H(+) = coproporphyrin III + Fe(2+) [RHEA:49572]
